Organism: Kosakonia arachidis. Proteins placed by automatic annotation (unreviewed entries).

Sub-pathway: 2-oxobutanoate from L-threonine
Step 1 of 1: threonine ammonia-lyase (EC 4.3.1.19). Genes: ilvA (SAMN05192562_11111, A0A1I7E769)
  L-threonine = 2-oxobutanoate + NH4(+) [RHEA:22108]

Sub-pathway: L-isoleucine from 2-oxobutanoate
Step 1 of 4: acetolactate synthase (EC 2.2.1.6). Genes: SAMN05192562_103559 (A0A1I7CGR6), SAMN05192562_103558 (A0A1I7CGS0), SAMN05192562_10566 (A0A1I7DGX2), SAMN05192562_10565 (A0A1I7DH37), SAMN05192562_1117 (A0A1I7E6N9)
  2 pyruvate + H(+) = (2S)-2-acetolactate + CO2 [RHEA:25249]
Step 2 of 4: ketol-acid reductoisomerase (NADP(+)) (EC 1.1.1.86); ketol-acid reductoisomerase [NAD(P)(+)] (EC 1.1.1.383). Genes: ilvC (SAMN05192562_11113, A0A1I7E6W7)
  (2R)-2,3-dihydroxy-3-methylbutanoate + NADP(+) = (2S)-2-acetolactate + NADPH + H(+) [RHEA:22068]
  (2R,3R)-2,3-dihydroxy-3-methylpentanoate + NADP(+) = (S)-2-ethyl-2-hydroxy-3-oxobutanoate + NADPH + H(+) [RHEA:13493]
Step 3 of 4: dihydroxy-acid dehydratase (EC 4.2.1.9). Genes: ilvD (SAMN05192562_11110, A0A1I7E6S9)
  (2R)-2,3-dihydroxy-3-methylbutanoate = 3-methyl-2-oxobutanoate + H2O [RHEA:24809]
  (2R,3R)-2,3-dihydroxy-3-methylpentanoate = (S)-3-methyl-2-oxopentanoate + H2O [RHEA:27694]
Step 4 of 4: branched-chain-amino-acid transaminase (EC 2.6.1.42). Genes: ilvE (SAMN05192562_1119, A0A1I7E6R3)
  L-leucine + 2-oxoglutarate = 4-methyl-2-oxopentanoate + L-glutamate [RHEA:18321]
  L-valine + 2-oxoglutarate = 3-methyl-2-oxobutanoate + L-glutamate [RHEA:24813]
  L-isoleucine + 2-oxoglutarate = (S)-3-methyl-2-oxopentanoate + L-glutamate [RHEA:24801]

Pathway: L-isoleucine biosynthesis (amino-acid biosynthesis) in Kosakonia arachidis.
